N-acetylneuraminate degradation in Callithrix jacchus

Class: Amino-sugar metabolism. Proteins placed by automatic annotation (unreviewed entries).

Sub-pathway: D-fructose 6-phosphate from N-acetylneuraminate
Step 4 of 5: N-acetylglucosamine-6-phosphate deacetylase (EC 3.5.1.25). Genes: AMDHD2 (F7GPB8)
  N-acetyl-D-glucosamine 6-phosphate + H2O = D-glucosamine 6-phosphate + acetate [RHEA:22936]

Not placed at a step:
Member: N-acylglucosamine 2-epimerase (EC 5.1.3.8). Genes: RENBP (U3CL93), ENSCJAG00000014500.6 (A0A8J8XGP2)
  an N-acyl-D-glucosamine = an N-acyl-D-mannosamine [RHEA:19033]
